Organism: Neorickettsia findlayensis. Proteins placed by automatic annotation (unreviewed entries).

Sub-pathway: CDP-diacylglycerol from sn-glycerol 3-phosphate
Step 3 of 3: phosphatidate cytidylyltransferase (EC 2.7.7.41). Genes: GP480_03830 (A0A6P1GB07)
  a 1,2-diacyl-sn-glycero-3-phosphate + CTP + H(+) = a CDP-1,2-diacyl-sn-glycerol + diphosphate [RHEA:16229]

Pathway: CDP-diacylglycerol biosynthesis (phospholipid metabolism) in Neorickettsia findlayensis.
